MapMan bin: Cytoskeleton organisation > microtubular network > Dynein microtubule-based motor protein complex > heavy chain
Species: Physcomitrium patens
Database: MapMan bin assignment (MapMan store resource 542)
Identifier: 20.1.4.1
Parent bin: Cytoskeleton organisation > microtubular network > Dynein microtubule-based motor protein complex

Genes assigned to this bin (9):
- pp3c7_8280v3.1
- pp3c23_17280v3.1
- pp3c6_28550v3.1
- pp3c22_18230v3.1
- pp3c27_6210v3.1
- pp3c17_1970v3.1
- pp3c22_18240v3.1
- pp3c12_9940v3.1
- pp3c20_6270v3.1
